One subsystem of EMBL GEMs Pseudoxanthobacter soli DSM 19599, a genome-scale metabolic model of Pseudoxanthobacter soli DSM 19599: 6 reactions and 5 genes.
The model file names no subsystems; reactions are grouped by the subsystem or pathway that their identifiers have in BiGG, VMH, KEGG or MetaCyc, so a group may be only a fragment of its pathway.

1. R R  butanediol dehydrogenase, EC 1.1.1.4
   NAD+ + R R 2 3 Butanediol <-> H+ + NADH + R Acetoin  (cytosol)
   Genes: WP_073631219.1

2. Acetoin dehydrogenase, EC 1.1.1.303
   NAD+ + R Acetoin -> H+ + NADH + Diacetyl  (cytosol)
   Genes: WP_073631060.1

3. Acetoin dehydrogenase
   NADP+ + R Acetoin -> H+ + NADPH + Diacetyl  (cytosol)
   Genes: WP_073631060.1

4. Butyrate kinase, EC 2.7.2.7
   ATP + Butyrate (n-C4:0) -> ADP + Butanoyl phosphate  (cytosol)

5. Phosphate butyryltransferase, EC 2.3.1.19
   Butanoyl-CoA + Phosphate <-> CoA + Butanoyl phosphate  (cytosol)
   Genes: WP_073626848.1

6. HCO3 equilibration reaction, EC 4.2.1.1
   CO2 + H2O <-> H+ + Bicarbonate  (cytosol)
   Genes: WP_073628018.1 or WP_073628442.1 (can also be spontaneous)

Genes: WP_073631060.1, WP_073631219.1, WP_073628018.1, WP_073628442.1, WP_073626848.1

Subsystem: Butanoate metabolism